# DNA damage response > DNA damage sensing and signalling > DNA damage checkpoint activation > 9-1-1 DNA damage sensor complex

Organism: Salvia bowleyana
Source: MapMan bin assignment (PLAZA 5.0)

DNA damage response > DNA damage sensing and signalling > DNA damage checkpoint activation > 9-1-1 DNA damage sensor complex > component RAD1-LIKE (1):
- SalBow6G3153

DNA damage response > DNA damage sensing and signalling > DNA damage checkpoint activation > 9-1-1 DNA damage sensor complex > component HUS1 (1):
SalBow2G1795

Identifier: 14.1.3.2
Parent bin: DNA damage response > DNA damage sensing and signalling > DNA damage checkpoint activation
Child terms with annotated genes: DNA damage response > DNA damage sensing and signalling > DNA damage checkpoint activation > 9-1-1 DNA damage sensor complex > component RAD1-LIKE (1); DNA damage response > DNA damage sensing and signalling > DNA damage checkpoint activation > 9-1-1 DNA damage sensor complex > component HUS1 (1)
